Cellulose degradation in Gelatoporia subvermispora B

Class: Glycan metabolism. Proteins placed by automatic annotation (unreviewed entries).

Other members. Genes: CERSUDRAFT_118496 (M2QKW3), CERSUDRAFT_117333 (M2R742)
